Organism: Thelazia callipaeda. Proteins placed by automatic annotation (unreviewed entries).

Sub-pathway: L-glutamate from 2-oxoglutarate and L-glutamine (NAD(+) route)
Step 1 of 1: glutamate synthase (NADH) (EC 1.4.1.14). Genes: TCLT_LOCUS1063 (A0A0N5CLR5)
  2 L-glutamate + NAD(+) = L-glutamine + 2-oxoglutarate + NADH + H(+) [RHEA:13753]

Pathway: L-glutamate biosynthesis via GLT pathway (amino-acid biosynthesis) in Thelazia callipaeda.
